Pinene, camphor and geraniol degradation - Thalassotalea psychrophila
KEGG pathway tpsy00907
Organism: Thalassotalea psychrophila (Prokaryotes > Bacteria > other Gammaproteobacteria > Thalassotalea)
Projected from a reference pathway through KEGG orthologs, so not all of it need apply to this organism.
Only part of this genome's gene assignments is listed here.
Class: Metabolism > Metabolism of terpenoids and polyketides

Reactions:
- Geranoyl-CoA => 3-(4-Methylpent-3-en-1-yl)pent-2-enedioyl-CoA. ATP + Geranoyl-CoA + HCO3- <=> ADP + Orthophosphate + 3-(4-Methylpent-3-en-1-yl)pent-2-enedioyl-CoA (R03494, EC 6.4.1.5). Catalysed by geranyl-CoA carboxylase alpha subunit: RGQ13_09550; geranyl-CoA carboxylase beta subunit: RGQ13_09565.
- 3-(4-Methylpent-3-en-1-yl)pent-2-enedioyl-CoA => 3-Hydroxy-3-(4-methylpent-3-en-1-yl)glutaryl-CoA. 3-Hydroxy-3-(4-methylpent-3-en-1-yl)glutaryl-CoA <=> 3-(4-Methylpent-3-en-1-yl)pent-2-enedioyl-CoA + H2O (R03493, EC 4.2.1.57). Catalysed by isohexenylglutaconyl-CoA hydratase: RGQ13_09555.
- 3-Hydroxy-3-(4-methylpent-3-en-1-yl)glutaryl-CoA => 7-Methyl-3-oxo-6-octenoyl-CoA. 3-Hydroxy-3-(4-methylpent-3-en-1-yl)glutaryl-CoA <=> 7-Methyl-3-oxo-6-octenoyl-CoA + Acetate (R08090, EC 4.1.3.4). Catalysed by hydroxymethylglutaryl-CoA lyase: RGQ13_12625, RGQ13_19030.
- 7-Methyl-3-oxo-6-octenoyl-CoA => 5-Methylhex-4-enoyl-CoA. 7-Methyl-3-oxo-6-octenoyl-CoA + CoA <=> 5-Methylhex-4-enoyl-CoA + Acetyl-CoA (R08091, EC 2.3.1.16). Catalysed by acetyl-CoA acyltransferase: fadI (RGQ13_14210), fadA (RGQ13_16440).
- (2E)-5-Methylhexa-2,4-dienoyl-CoA => 3-Hydroxy-5-methylhex-4-enoyl-CoA. (2E)-5-Methylhexa-2,4-dienoyl-CoA + H2O <=> 3-Hydroxy-5-methylhex-4-enoyl-CoA (R08093, EC 4.2.1.17). Catalysed by 3-hydroxyacyl-CoA dehydrogenase / enoyl-CoA hydratase / 3-hydroxybutyryl-CoA epimerase: fadJ (RGQ13_14205); 3-hydroxyacyl-CoA dehydrogenase / enoyl-CoA hydratase / 3-hydroxybutyryl-CoA epimerase / enoyl-CoA isomerase: fadB (RGQ13_16445).
- 3-Hydroxy-5-methylhex-4-enoyl-CoA => 5-Methyl-3-oxo-4-hexenoyl-CoA. 3-Hydroxy-5-methylhex-4-enoyl-CoA + NAD+ <=> 5-Methyl-3-oxo-4-hexenoyl-CoA + NADH + H+ (R08094, EC 1.1.1.35). Catalysed by 3-hydroxyacyl-CoA dehydrogenase / enoyl-CoA hydratase / 3-hydroxybutyryl-CoA epimerase: fadJ; 3-hydroxyacyl-CoA dehydrogenase / enoyl-CoA hydratase / 3-hydroxybutyryl-CoA epimerase / enoyl-CoA isomerase: fadB.
- 5-Methyl-3-oxo-4-hexenoyl-CoA => 3-Methylcrotonyl-CoA. 5-Methyl-3-oxo-4-hexenoyl-CoA + CoA <=> 3-Methylcrotonyl-CoA + Acetyl-CoA (R08095, EC 2.3.1.16). Catalysed by acetyl-CoA acyltransferase: fadI, fadA.
- cis-2-Methyl-5-isopropylhexa-2,5-dienoyl-CoA => 3-Hydroxy-2,6-dimethyl-5-methylene-heptanoyl-CoA. cis-2-Methyl-5-isopropylhexa-2,5-dienoyl-CoA + H2O <=> 3-Hydroxy-2,6-dimethyl-5-methylene-heptanoyl-CoA (R06411, EC 4.2.1.17). Catalysed by 3-hydroxyacyl-CoA dehydrogenase / enoyl-CoA hydratase / 3-hydroxybutyryl-CoA epimerase: fadJ; 3-hydroxyacyl-CoA dehydrogenase / enoyl-CoA hydratase / 3-hydroxybutyryl-CoA epimerase / enoyl-CoA isomerase: fadB.
- trans-2-Methyl-5-isopropylhexa-2,5-dienoyl-CoA => 3-Hydroxy-2,6-dimethyl-5-methylene-heptanoyl-CoA. trans-2-Methyl-5-isopropylhexa-2,5-dienoyl-CoA + H2O <=> 3-Hydroxy-2,6-dimethyl-5-methylene-heptanoyl-CoA (R06412, EC 4.2.1.17). Catalysed by 3-hydroxyacyl-CoA dehydrogenase / enoyl-CoA hydratase / 3-hydroxybutyryl-CoA epimerase: fadJ; 3-hydroxyacyl-CoA dehydrogenase / enoyl-CoA hydratase / 3-hydroxybutyryl-CoA epimerase / enoyl-CoA isomerase: fadB.
